MapMan bin: Protein modification > phosphorylation > TKL protein kinase superfamily > receptor-like protein kinase (RLCK-XIII)
Species: Cardamine hirsuta
Database: MapMan bin assignment (PLAZA 5.0)
Identifier: 18.4.1.43
Parent bin: Protein modification > phosphorylation > TKL protein kinase superfamily

Genes assigned to this bin (2):
- CARHR032620
- CARHR256240
